Porphyrin metabolism - Nosocomiicoccus ampullae
KEGG pathway namp00860
Organism: Nosocomiicoccus ampullae (Prokaryotes > Bacteria > Bacilli > Nosocomiicoccus)
The steps and any description are KEGG's general ones. This genome's genes are matched to them by orthology.
Class: Metabolism > Metabolism of cofactors and vitamins

## Heme biosynthesis, bacteria, glutamyl-tRNA => coproporphyrin III => heme (module M00926, complete in this genome)
Step 1: L-Glutamyl-tRNA(Glu) => (S)-4-Amino-5-oxopentanoate. L-Glutamyl-tRNA(Glu) + NADPH + H+ <=> (S)-4-Amino-5-oxopentanoate + tRNA(Glu) + NADP+ (R04109, EC 1.2.1.70). Catalysed by glutamyl-tRNA reductase: hemA (KPF49_04640).
Step 2: (S)-4-Amino-5-oxopentanoate => 5-Aminolevulinate. 5-Aminolevulinate <=> (S)-4-Amino-5-oxopentanoate (R02272, EC 5.4.3.8). Catalysed by glutamate-1-semialdehyde 2,1-aminomutase: hemL (KPF49_04620), KPF49_05900.
Step 3: 5-Aminolevulinate => Porphobilinogen. 2 5-Aminolevulinate <=> Porphobilinogen + 2 H2O (R00036, EC 4.2.1.24). Catalysed by porphobilinogen synthase: hemB (KPF49_04625).
Step 4: Porphobilinogen => Hydroxymethylbilane. 4 Porphobilinogen + H2O <=> Hydroxymethylbilane + 4 Ammonia (R00084, EC 2.5.1.61). Catalysed by hydroxymethylbilane synthase: hemC (KPF49_04635).
Step 5: Hydroxymethylbilane => Uroporphyrinogen III. Hydroxymethylbilane <=> Uroporphyrinogen III + H2O (R03165, EC 4.2.1.75). Catalysed by uroporphyrinogen-III synthase: KPF49_04630.
Step 6: Uroporphyrinogen III => Coproporphyrinogen III. Uroporphyrinogen III <=> Coproporphyrinogen III + 4 CO2 (R03197, EC 4.1.1.37). Catalysed by uroporphyrinogen decarboxylase: hemE (KPF49_05525).
Step 7: Coproporphyrinogen III => Coproporphyrin III. Coproporphyrinogen III + 3 Oxygen <=> Coproporphyrin III + 3 Hydrogen peroxide (R04178, EC 1.3.3.15). Catalysed by protoporphyrinogen/coproporphyrinogen III oxidase: KPF49_05515.
Step 8: Coproporphyrin III => Fe-coproporphyrin III. Fe-coproporphyrin III + 2 H+ <=> Coproporphyrin III + Fe2+ (R11329, EC 4.99.1.9). Catalysed by protoporphyrin/coproporphyrin ferrochelatase: hemH (KPF49_05520).
Step 9: Fe-coproporphyrin III => Heme. Fe-coproporphyrin III + 2 Hydrogen peroxide <=> Heme + 2 CO2 + 4 H2O (R11522, EC 1.3.98.5). Catalysed by hydrogen peroxide-dependent heme synthase: KPF49_07160.

## Heme biosynthesis, plants and bacteria, glutamate => heme (module M00121, partly present)
Step 1: L-Glutamate => L-Glutamyl-tRNA(Glu). Reaction R05578. No gene is listed for this step.
Step 2: L-Glutamyl-tRNA(Glu) => (S)-4-Amino-5-oxopentanoate. Reaction R04109 (hemA), as in step 1 of module M00926.
Step 3: (S)-4-Amino-5-oxopentanoate => 5-Aminolevulinate. Reaction R02272 (hemL, KPF49_05900), as in step 2 of module M00926.
Step 4: 5-Aminolevulinate => Porphobilinogen. Reaction R00036 (hemB), as in step 3 of module M00926.
Step 5: Porphobilinogen => Hydroxymethylbilane. Reaction R00084 (hemC), as in step 4 of module M00926.
Step 6: Hydroxymethylbilane => Uroporphyrinogen III. Reaction R03165 (KPF49_04630), as in step 5 of module M00926.
Step 7: Uroporphyrinogen III => Coproporphyrinogen III. Reaction R03197 (hemE), as in step 6 of module M00926.
Step 8: Coproporphyrinogen III => Protoporphyrinogen IX. Reaction R03220 or R06895. No gene is listed for this step.
Step 9: Protoporphyrinogen IX => Protoporphyrin. Protoporphyrinogen IX + 3 Oxygen <=> Protoporphyrin + 3 Hydrogen peroxide (R03222, EC 1.3.3.4). Catalysed by protoporphyrinogen/coproporphyrinogen III oxidase: KPF49_05515.
Step 10: Protoporphyrin => Heme. Protoporphyrin + Fe2+ <=> Heme + 2 H+ (R00310, EC 4.98.1.1). Catalysed by protoporphyrin/coproporphyrin ferrochelatase: hemH.

## Further reactions
Uroporphyrinogen I => Coproporphyrinogen I. Uroporphyrinogen I <=> Coproporphyrinogen I + 4 CO2 (R04972, EC 4.1.1.37). Catalysed by uroporphyrinogen decarboxylase: hemE.
Heme => Heme O. Heme + H2O + trans,trans-Farnesyl diphosphate <=> Heme O + Diphosphate (R07411, EC 2.5.1.141). Catalysed by heme o synthase: cyoE (KPF49_02340).
Heme O => Heme A. Heme O + H2O + 2 Acceptor <=> Heme A + 2 Reduced acceptor (R07412, EC 1.17.99.9). Catalysed by heme a synthase: KPF49_02335.

## Modules complete in this genome
Heme biosynthesis, bacteria, glutamyl-tRNA => coproporphyrin III => heme (M00926)
